Folate biosynthesis - Oxalobacter vibrioformis
KEGG pathway ovb00790
Organism: Oxalobacter vibrioformis (Prokaryotes > Bacteria > Betaproteobacteria > Oxalobacter)
Genes are placed on KEGG's reference pathway by orthology. The organism may not use every step.
Only part of this genome's gene assignments is listed here.
Class: Metabolism > Metabolism of cofactors and vitamins

## Tetrahydrofolate biosynthesis, GTP => THF (module M00126, complete in this genome)
1) GTP => Formamidopyrimidine nucleoside triphosphate. GTP + H2O <=> Formamidopyrimidine nucleoside triphosphate (R00428, EC 3.5.4.16). Catalysed by GTP cyclohydrolase IB: folE2 (NB640_06525).
2) Formamidopyrimidine nucleoside triphosphate => 2,5-Diaminopyrimidine nucleoside triphosphate. Formamidopyrimidine nucleoside triphosphate + H2O <=> 2,5-Diaminopyrimidine nucleoside triphosphate + Formate (R05046, EC 3.5.4.16). Catalysed by GTP cyclohydrolase IB: folE2.
3) 2,5-Diaminopyrimidine nucleoside triphosphate <=> 2,5-Diamino-6-(5'-triphosphoryl-3',4'-trihydroxy-2'-oxopentyl)-amino-4-oxopyrimidine (R05048, EC 3.5.4.16). Catalysed by GTP cyclohydrolase IB: folE2.
4) 2,5-Diamino-6-(5'-triphosphoryl-3',4'-trihydroxy-2'-oxopentyl)-amino-4-oxopyrimidine => 7,8-Dihydroneopterin 3'-triphosphate. 7,8-Dihydroneopterin 3'-triphosphate + H2O <=> 2,5-Diamino-6-(5'-triphosphoryl-3',4'-trihydroxy-2'-oxopentyl)-amino-4-oxopyrimidine (R04639, EC 3.5.4.16). Catalysed by GTP cyclohydrolase IB: folE2.
5) 7,8-Dihydroneopterin 3'-triphosphate => Dihydroneopterin phosphate. 7,8-Dihydroneopterin 3'-triphosphate + H2O <=> Dihydroneopterin phosphate + Diphosphate (R04638, EC 3.6.1.67). Catalysed by dihydroneopterin triphosphate diphosphatase: nudB (NB640_07590).
6) Dihydroneopterin phosphate => 7,8-Dihydroneopterin. Reaction R04621.
7) 7,8-Dihydroneopterin => 6-(Hydroxymethyl)-7,8-dihydropterin. 7,8-Dihydroneopterin <=> Glycolaldehyde + 6-(Hydroxymethyl)-7,8-dihydropterin (R03504, EC 4.1.2.25). Catalysed by 7,8-dihydroneopterin aldolase/epimerase/oxygenase: NB640_05985.
8) 6-(Hydroxymethyl)-7,8-dihydropterin => 6-Hydroxymethyl-7,8-dihydropterin diphosphate. ATP + 6-(Hydroxymethyl)-7,8-dihydropterin <=> AMP + 6-Hydroxymethyl-7,8-dihydropterin diphosphate (R03503, EC 2.7.6.3). Catalysed by 2-amino-4-hydroxy-6-hydroxymethyldihydropteridine diphosphokinase: folK (NB640_04900).
9) From the product of step 7: 6-(Hydroxymethyl)-7,8-dihydropterin => Dihydropteroate. 6-(Hydroxymethyl)-7,8-dihydropterin + 4-Aminobenzoate <=> Dihydropteroate + H2O (R03066, EC 2.5.1.15). Catalysed by dihydropteroate synthase: folP (NB640_01875).
10) From the product of step 8: 6-Hydroxymethyl-7,8-dihydropterin diphosphate => Dihydropteroate. 6-Hydroxymethyl-7,8-dihydropterin diphosphate + 4-Aminobenzoate <=> Diphosphate + Dihydropteroate (R03067, EC 2.5.1.15). Catalysed by dihydropteroate synthase: folP.
11) Dihydropteroate => Dihydrofolate. ATP + Dihydropteroate + L-Glutamate <=> ADP + Orthophosphate + Dihydrofolate (R02237, EC 6.3.2.12, 6.3.2.17). Catalysed by dihydrofolate synthase / folylpolyglutamate synthase: folC (NB640_03880).
12) Dihydrofolate <=> Tetrahydrofolate. Tetrahydrofolate + NAD+ <=> Dihydrofolate + NADH + H+ (R00936, EC 1.5.1.3). Catalysed by dihydrofolate reductase: NB640_08885. Alternatively: Tetrahydrofolate + NADP+ <=> Dihydrofolate + NADPH + H+ (R00939, EC 1.5.1.3). Catalysed by dihydrofolate reductase: NB640_08885.

## Molybdenum cofactor biosynthesis, GTP => molybdenum cofactor (module M00880, complete in this genome)
1) GTP => (8S)-3',8-Cyclo-7,8-dihydroguanosine 5'-triphosphate. GTP + S-Adenosyl-L-methionine + Reduced acceptor <=> (8S)-3',8-Cyclo-7,8-dihydroguanosine 5'-triphosphate + 5'-Deoxyadenosine + L-Methionine + Acceptor (R09394, EC 4.1.99.22). Catalysed by GTP 3',8-cyclase: moaA (NB640_12655).
2) (8S)-3',8-Cyclo-7,8-dihydroguanosine 5'-triphosphate => Precursor Z. (8S)-3',8-Cyclo-7,8-dihydroguanosine 5'-triphosphate + H2O <=> Precursor Z + Diphosphate (R11372, EC 4.6.1.17). Catalysed by cyclic pyranopterin monophosphate synthase: moaC (NB640_03320).
3) Precursor Z => Molybdopterin. Precursor Z + 2 Thiocarboxy-[sulfur-carrier protein] <=> Molybdopterin + 2 Sulfur-carrier protein (R09395, EC 2.8.1.12). Catalysed by molybdopterin synthase catalytic subunit: NB640_10550.
4) Molybdopterin => Adenylated molybdopterin. ATP + Molybdopterin <=> Diphosphate + Adenylated molybdopterin (R09726, EC 2.7.7.75). Catalysed by molybdopterin adenylyltransferase: mog (NB640_07635).
5) Adenylated molybdopterin => Molybdoenzyme molybdenum cofactor. Adenylated molybdopterin + Molybdate <=> Molybdoenzyme molybdenum cofactor + AMP + H2O (R09735, EC 2.10.1.1). Catalysed by molybdopterin molybdotransferase: NB640_01165, NB640_12645.

## PreQ1 biosynthesis, GTP => 7-Aminomethyl-7-deazaguanine (module M00988, partly present)
1) GTP => Formamidopyrimidine nucleoside triphosphate. Reaction R00428 (folE2), as in step 1 of module M00126.
2) Formamidopyrimidine nucleoside triphosphate => 2,5-Diaminopyrimidine nucleoside triphosphate. Reaction R05046 (folE2), as in step 2 of module M00126.
3) 2,5-Diaminopyrimidine nucleoside triphosphate => 2,5-Diamino-6-(5'-triphosphoryl-3',4'-trihydroxy-2'-oxopentyl)-amino-4-oxopyrimidine. Reaction R05048 (folE2), as in step 3 of module M00126.
4) 2,5-Diamino-6-(5'-triphosphoryl-3',4'-trihydroxy-2'-oxopentyl)-amino-4-oxopyrimidine => 7,8-Dihydroneopterin 3'-triphosphate. Reaction R04639 (folE2), as in step 4 of module M00126.
5) 7,8-Dihydroneopterin 3'-triphosphate => 6-Carboxy-5,6,7,8-tetrahydropterin. 7,8-Dihydroneopterin 3'-triphosphate + H2O <=> 6-Carboxy-5,6,7,8-tetrahydropterin + Acetaldehyde + Triphosphate (R09959, EC 4.1.2.50). Catalysed by 6-pyruvoyltetrahydropterin/6-carboxytetrahydropterin synthase: queD (NB640_10505).
6) 6-Carboxy-5,6,7,8-tetrahydropterin => 7-Carboxy-7-carbaguanine. Reaction R10002.
7) 7-Carboxy-7-carbaguanine => 7-Cyano-7-carbaguanine. 2 ATP + Ammonia + 7-Carboxy-7-carbaguanine <=> 2 AMP + 2 Diphosphate + 7-Cyano-7-carbaguanine (R09978, EC 6.3.4.20). Catalysed by 7-cyano-7-deazaguanine synthase: queC (NB640_06015), NB640_06345.
8) 7-Cyano-7-carbaguanine => 7-Aminomethyl-7-carbaguanine. 7-Aminomethyl-7-carbaguanine + 2 NADP+ <=> 7-Cyano-7-carbaguanine + 2 NADPH + 2 H+ (R07605, EC 1.7.1.13). Catalysed by 7-cyano-7-deazaguanine reductase: queF (NB640_07540).

## Further reactions
* GTP => 2,5-Diamino-6-(5-phospho-D-ribosylamino)pyrimidin-4(3H)-one. GTP + 4 H2O <=> Formate + 2,5-Diamino-6-(5-phospho-D-ribosylamino)pyrimidin-4(3H)-one + 2 Orthophosphate (R00425, EC 3.5.4.25). Catalysed by 3,4-dihydroxy 2-butanone 4-phosphate synthase / GTP cyclohydrolase II: ribBA (NB640_06080).
* 7,8-Dihydroneopterin 3'-triphosphate => 6-Pyruvoyltetrahydropterin. 7,8-Dihydroneopterin 3'-triphosphate <=> 6-Pyruvoyltetrahydropterin + Triphosphate (R04286, EC 4.2.3.12). Catalysed by 6-pyruvoyltetrahydropterin/6-carboxytetrahydropterin synthase: queD.
* 7,8-Dihydroneopterin => 7,8-Dihydroxanthopterin. 7,8-Dihydroneopterin + Oxygen <=> 7,8-Dihydroxanthopterin + Formate + Glycolaldehyde (R11037, EC 1.13.11.81). Catalysed by 7,8-dihydroneopterin aldolase/epimerase/oxygenase: NB640_05985.
* 7,8-Dihydroneopterin <=> 7,8-Dihydromonapterin (R11073, EC 5.1.99.8). Catalysed by 7,8-dihydroneopterin aldolase/epimerase/oxygenase: NB640_05985.
* 4-(beta-D-Ribofuranosyl)aniline 5'-phosphate + 6-Hydroxymethyl-7,8-dihydropterin diphosphate => N-[(7,8-Dihydropterin-6-yl)methyl]-4-(beta-D-ribofuranosyl)aniline 5'-phosphate. 6-Hydroxymethyl-7,8-dihydropterin diphosphate + 4-(beta-D-Ribofuranosyl)aniline 5'-phosphate <=> N-[(7,8-Dihydropterin-6-yl)methyl]-4-(beta-D-ribofuranosyl)aniline 5'-phosphate + Diphosphate (R10339, EC 2.5.1.105). Catalysed by 7,8-dihydropterin-6-yl-methyl-4-(beta-D-ribofuranosyl)aminobenzene 5'-phosphate synthase: NB640_02335, NB640_06815.
* Dihydrofolate <=> Folate. Dihydrofolate + NAD+ <=> Folate + NADH + H+ (R02235, EC 1.5.1.3). Catalysed by dihydrofolate reductase: NB640_08885.
* Folate => Tetrahydrofolate. Tetrahydrofolate + 2 NAD+ <=> Folate + 2 NADH + 2 H+ (R00937, EC 1.5.1.3). Catalysed by dihydrofolate reductase: NB640_08885.
* Tetrahydrofolate <=> THF-L-glutamate. ATP + Tetrahydrofolate + L-Glutamate <=> ADP + Orthophosphate + THF-L-glutamate (R00942, EC 6.3.2.17). Catalysed by dihydrofolate synthase / folylpolyglutamate synthase: folC.
* Folate => Tetrahydrofolate. Tetrahydrofolate + 2 NADP+ <=> Folate + 2 NADPH + 2 H+ (R00940, EC 1.5.1.3). Catalysed by dihydrofolate reductase: NB640_08885.
* Dihydrofolate <=> Folate. Dihydrofolate + NADP+ <=> Folate + NADPH + H+ (R02236, EC 1.5.1.3). Catalysed by dihydrofolate reductase: NB640_08885.
* 7,8-Dihydrobiopterin => Tetrahydrobiopterin. Tetrahydrobiopterin + NADP+ <=> 7,8-Dihydrobiopterin + NADPH + H+ (R11765, EC 1.5.1.3). Catalysed by dihydrofolate reductase: NB640_08885.
* Molybdoenzyme molybdenum cofactor => Guanylyl molybdenum cofactor. Molybdoenzyme molybdenum cofactor + GTP <=> Guanylyl molybdenum cofactor + Diphosphate (R11581, EC 2.7.7.77). Catalysed by molybdenum cofactor guanylyltransferase: mobA (NB640_12650).
* Chorismate => 4-Amino-4-deoxychorismate. Chorismate + L-Glutamine <=> 4-Amino-4-deoxychorismate + L-Glutamate (R01716, EC 2.6.1.85). Catalysed by para-aminobenzoate synthetase: pabB (NB640_07660).
* THF-polyglutamate <=> THF-polyglutamate. ATP + THF-polyglutamate(n) + L-Glutamate <=> ADP + Orthophosphate + THF-polyglutamate(n+1) (R04241, EC 6.3.2.17). Catalysed by dihydrofolate synthase / folylpolyglutamate synthase: folC.

## Modules complete in this genome
* Tetrahydrofolate biosynthesis, GTP => THF (M00126)
* Molybdenum cofactor biosynthesis, GTP => molybdenum cofactor (M00880)
